flavonoid biosynthesis in Chrysoparadoxa australica
Subsystem of phaeogem Chrysoparadoxa australica, a genome-scale metabolic model of Chrysoparadoxa australica. It holds 3 reactions and 6 genes.

reaction | equation | compartment | EC | gene rule | PMID
4-Coumarate:CoA ligase (AMP-forming) | 4-coumarate + CoA + ATP → (E)-4-coumaroyl-CoA + AMP + diphosphate | cytosol | - | C_australica_Contig_495_3_1 | -
rxn01178 | 3 malonyl-CoA + (E)-4-coumaroyl-CoA + 3 H+ → naringenin chalcone + 3 CO2 + 4 CoA | cytosol | - | C_australica_Contig_10880_1_1 | -
Naringenin chalcone isomerase | naringenin chalcone → (2S)-naringenin | cytosol | - | (C_australica_Contig_457_4_2) or (C_australica_Contig_255_9_5) or (C_australica_Contig_498_8_2) or (C_australica_Contig_1335_3_1) | -

Genes: C_australica_Contig_495_3_1, C_australica_Contig_457_4_2, C_australica_Contig_255_9_5, C_australica_Contig_498_8_2, C_australica_Contig_1335_3_1, C_australica_Contig_10880_1_1